Glycine biosynthesis in Vagococcus lutrae LBD1

Class: Amino-acid biosynthesis. Proteins placed by automatic annotation (unreviewed entries).

Sub-pathway: glycine from L-serine
Step 1 of 1: glycine hydroxymethyltransferase (EC 2.1.2.1). Genes: glyA (T233_00446, V6Q5P7)
  (6R)-5,10-methylene-5,6,7,8-tetrahydrofolate + glycine + H2O = (6S)-5,6,7,8-tetrahydrofolate + L-serine [RHEA:15481]
